Adenosylcobalamin biosynthesis in Pseudooceanicola nitratireducens

Class: Cofactor biosynthesis. Proteins placed by automatic annotation (unreviewed entries).

Sub-pathway: cob(II)yrinate a,c-diamide from precorrin-2 (aerobic route)
Step 9 of 10: hydrogenobyrinic acid a,c-diamide synthase (glutamine-hydrolyzing) (EC 6.3.5.9). Genes: cobB (SAMN05421762_1700, A0A1I1L9C3)
  hydrogenobyrinate + 2 L-glutamine + 2 ATP + 2 H2O = hydrogenobyrinate a,c-diamide + 2 L-glutamate + 2 ADP + 2 phosphate + 2 H(+) [RHEA:12544]

Sub-pathway: cob(II)yrinate a,c-diamide from sirohydrochlorin (anaerobic route)
Step 6 of 10: cobalt-precorrin-5B (C(1))-methyltransferase (EC 2.1.1.195). Genes: cbiD (SAMN05421762_2331, A0A1I1MAI5)
  Co-precorrin-5B + S-adenosyl-L-methionine = Co-precorrin-6A + S-adenosyl-L-homocysteine [RHEA:26285]

Sub-pathway: adenosylcobalamin from cob(II)yrinate a,c-diamide
Step 2 of 7: corrinoid adenosyltransferase (EC 2.5.1.17). Genes: SAMN05421762_0966 (A0A1I1JBZ3)
  2 cob(II)yrinate a,c diamide + reduced [electron-transfer flavoprotein] + 2 ATP = 2 adenosylcob(III)yrinate a,c-diamide + 2 triphosphate + oxidized [electron-transfer flavoprotein] + 3 H(+) [RHEA:11528]
  2 cob(II)alamin + reduced [electron-transfer flavoprotein] + 2 ATP = 2 adenosylcob(III)alamin + 2 triphosphate + oxidized [electron-transfer flavoprotein] + 3 H(+) [RHEA:28671]
Step 2 of 7: corrinoid adenosyltransferase (EC 2.5.1.17). Genes: SAMN05421762_0591 (A0A1I1IIM4)
  2 cob(II)alamin + reduced [electron-transfer flavoprotein] + 2 ATP = 2 adenosylcob(III)alamin + 2 triphosphate + oxidized [electron-transfer flavoprotein] + 3 H(+) [RHEA:28671]
  2 cob(II)yrinate a,c diamide + reduced [electron-transfer flavoprotein] + 2 ATP = 2 adenosylcob(III)yrinate a,c-diamide + 2 triphosphate + oxidized [electron-transfer flavoprotein] + 3 H(+) [RHEA:11528]
Step 5 of 7: adenosylcobinamide-phosphate guanylyltransferase (EC 2.7.7.62); adenosylcobinamide kinase (EC 2.7.1.156). Genes: SAMN05421762_1125 (A0A1I1JPH8)
  adenosylcob(III)inamide phosphate + GTP + H(+) = adenosylcob(III)inamide-GDP + diphosphate [RHEA:22712]
  adenosylcob(III)inamide + GTP = adenosylcob(III)inamide phosphate + GDP + H(+) [RHEA:15765]
  adenosylcob(III)inamide + ATP = adenosylcob(III)inamide phosphate + ADP + H(+) [RHEA:15769]
Step 7 of 7: adenosylcobinamide-GDP ribazoletransferase (EC 2.7.8.26). Genes: cobS (SAMN05421762_2139, A0A1I1M357)
  alpha-ribazole 5'-phosphate + adenosylcob(III)inamide-GDP = adenosylcob(III)alamin 5'-phosphate + GMP + H(+) [RHEA:23560]
  alpha-ribazole + adenosylcob(III)inamide-GDP = adenosylcob(III)alamin + GMP + H(+) [RHEA:16049]

Not placed at a step:
Other members. Genes: cobD (SAMN05421762_0604, A0A1I1IC51), SAMN05421762_0611 (A0A1I1ICM8), SAMN05421762_0612 (A0A1I1ID06), SAMN05421762_0613 (A0A1I1IDA6), SAMN05421762_0610 (A0A1I1IDE6), SAMN05421762_0609 (A0A1I1IK06), SAMN05421762_2330 (A0A1I1MGY8), cobQ (SAMN05421762_2785, A0A1I1N6Q2)
